MapMan bin: Solute transport > carrier-mediated transport > MFS superfamily > anion transporter (Fabaceae-N70)
Species: Lactuca sativa
Database: MapMan bin assignment (PLAZA 5.0)
Identifier: 24.2.2.16
Parent bin: Solute transport > carrier-mediated transport > MFS superfamily

Genes assigned to this bin (20):
- Lsat_1_v5_gn_0_20660
- Lsat_1_v5_gn_1_33101
- Lsat_1_v5_gn_1_51520
- Lsat_1_v5_gn_1_64520
- Lsat_1_v5_gn_2_19081
- Lsat_1_v5_gn_2_99240
- Lsat_1_v5_gn_4_105160
- Lsat_1_v5_gn_4_105200
- Lsat_1_v5_gn_4_105300
- Lsat_1_v5_gn_4_105480
- Lsat_1_v5_gn_4_185040
- Lsat_1_v5_gn_4_88241
- Lsat_1_v5_gn_5_175501
- Lsat_1_v5_gn_5_59241
- Lsat_1_v5_gn_5_8401
- Lsat_1_v5_gn_6_17501
- Lsat_1_v5_gn_7_33141
- Lsat_1_v5_gn_8_123541
- Lsat_1_v5_gn_8_18701
- Lsat_1_v5_gn_8_68420
